L-histidine biosynthesis in Halopseudomonas yangmingensis

Class: Amino-acid biosynthesis. Proteins placed by automatic annotation (unreviewed entries).

Sub-pathway: L-histidine from 5-phospho-alpha-D-ribose 1-diphosphate
Step 1 of 9: ATP phosphoribosyltransferase (EC 2.4.2.17). Genes: hisG (SAMN05216217_10141, A0A1I4N466)
  1-(5-phospho-beta-D-ribosyl)-ATP + diphosphate = 5-phospho-alpha-D-ribose 1-diphosphate + ATP [RHEA:18473]
Step 2 of 9: phosphoribosyl-ATP diphosphatase (EC 3.6.1.31). Genes: hisE (SAMN05216217_10822, A0A1I4RWB0)
  1-(5-phospho-beta-D-ribosyl)-ATP + H2O = 1-(5-phospho-beta-D-ribosyl)-5'-AMP + diphosphate + H(+) [RHEA:22828]
Step 3 of 9: phosphoribosyl-AMP cyclohydrolase (EC 3.5.4.19); phosphoribosyl-ATP diphosphatase (EC 3.6.1.31). Genes: hisI (SAMN05216217_10821, A0A1I4RW87)
  1-(5-phospho-beta-D-ribosyl)-5'-AMP + H2O = 1-(5-phospho-beta-D-ribosyl)-5-[(5-phospho-beta-D-ribosylamino)methylideneamino]imidazole-4-carboxamide [RHEA:20049]
  1-(5-phospho-beta-D-ribosyl)-ATP + H2O = 1-(5-phospho-beta-D-ribosyl)-5'-AMP + diphosphate + H(+) [RHEA:22828]
Step 4 of 9: 1-(5-phosphoribosyl)-5-[(5-phosphoribosylamino)methylideneamino]imidazole-4-carboxamide isomerase (EC 5.3.1.16). Genes: hisA (SAMN05216217_11084, A0A1I4SKD4)
  1-(5-phospho-beta-D-ribosyl)-5-[(5-phospho-beta-D-ribosylamino)methylideneamino]imidazole-4-carboxamide = 5-[(5-phospho-1-deoxy-D-ribulos-1-ylimino)methylamino]-1-(5-phospho-beta-D-ribosyl)imidazole-4-carboxamide [RHEA:15469]
Step 5 of 9: imidazole glycerol-phosphate synthase (EC 4.3.2.10). Genes: hisF (SAMN05216217_11083, A0A1I4SKF2)
  5-[(5-phospho-1-deoxy-D-ribulos-1-ylimino)methylamino]-1-(5-phospho-beta-D-ribosyl)imidazole-4-carboxamide + L-glutamine = D-erythro-1-(imidazol-4-yl)glycerol 3-phosphate + 5-amino-1-(5-phospho-beta-D-ribosyl)imidazole-4-carboxamide + L-glutamate + H(+) [RHEA:24793]
Step 5 of 9: imidazole glycerol-phosphate synthase (EC 4.3.2.10); glutaminase (EC 3.5.1.2). Genes: hisH (SAMN05216217_11085, A0A1I4SKH3)
  5-[(5-phospho-1-deoxy-D-ribulos-1-ylimino)methylamino]-1-(5-phospho-beta-D-ribosyl)imidazole-4-carboxamide + L-glutamine = D-erythro-1-(imidazol-4-yl)glycerol 3-phosphate + 5-amino-1-(5-phospho-beta-D-ribosyl)imidazole-4-carboxamide + L-glutamate + H(+) [RHEA:24793]
  L-glutamine + H2O = L-glutamate + NH4(+) [RHEA:15889]
Step 6 of 9: imidazoleglycerol-phosphate dehydratase (EC 4.2.1.19). Genes: hisB (SAMN05216217_11086, A0A1I4SKA7)
  D-erythro-1-(imidazol-4-yl)glycerol 3-phosphate = 3-(imidazol-4-yl)-2-oxopropyl phosphate + H2O [RHEA:11040]
Step 7 of 9: histidinol-phosphate transaminase (EC 2.6.1.9). Genes: hisC (SAMN05216217_10143, A0A1I4N422), hisC (SAMN05216217_10931, A0A1I4S749)
  L-histidinol phosphate + 2-oxoglutarate = 3-(imidazol-4-yl)-2-oxopropyl phosphate + L-glutamate [RHEA:23744]
Step 9 of 9: histidinol dehydrogenase (EC 1.1.1.23). Genes: hisD (SAMN05216217_10142, A0A1I4N4K4)
  L-histidinol + 2 NAD(+) + H2O = L-histidine + 2 NADH + 3 H(+) [RHEA:20641]

Not placed at a step:
Other members. Genes: hisZ (SAMN05216217_10332, A0A1I4PRE1)
